Plant reproduction > gametogenesis > female gametophyt
Oryza sativa Japonica Group, MapMan bin assignment (MapMan store resource 541)

Identifier: 28.2.3
Parent bin: Plant reproduction > gametogenesis
Child terms with annotated genes: Plant reproduction > gametogenesis > female gametophyt > germ cell differentiation factor (RKD) (4); Plant reproduction > gametogenesis > female gametophyt > co-chaperone (GFA2) (1); Plant reproduction > gametogenesis > female gametophyt > RNA helicase (MAA3) (3); Plant reproduction > gametogenesis > female gametophyt > regulatory protein (GCD1) (1)

Plant reproduction > gametogenesis > female gametophyt > germ cell differentiation factor (RKD) (4):
LOC107276758, LOC4336672, LOC107276829, LOC107276991

Plant reproduction > gametogenesis > female gametophyt > co-chaperone (GFA2) (1):
LOC4351608

Plant reproduction > gametogenesis > female gametophyt > RNA helicase (MAA3) (3):
LOC4340858, LOC_Os04g34670, LOC4333212

Plant reproduction > gametogenesis > female gametophyt > regulatory protein (GCD1) (1):
LOC4327965
